Lipopolysaccharide biosynthesis in Photobacterium phosphoreum
Subsystem of Photobacterium_phosphoreum_MAG_02_testmultiplegenomes (TheMEMOLab/SalmonMicrobialGenomeAtlas_SMGA), a genome-scale metabolic model of Photobacterium phosphoreum. It holds 30 reactions and 15 genes.

- D-Arabinose 5-phosphate + H2O + Phosphoenolpyruvate ⇌ 3-Deoxy-D-manno-octulosonate 8-phosphate + phosphate in the cytosol. 3-deoxy-D-manno-octulosonic-acid 8-phosphate synthease, reversible, encoded by Photobacterium_phosphoreum_MAG_02__testmultiplegenomes.RAST.CDS.3304 or Photobacterium_phosphoreum_MAG_02__testmultiplegenomes.RAST.CDS.868.
- H2O + 3-Deoxy-D-manno-octulosonate 8-phosphate → 3-Deoxy-D-manno-2-octulosonate + phosphate in the cytosol. 3-deoxy-manno-octulosonate-8-phosphatase (EC 3.1.3.45), no gene assigned.
- CTP + 3-Deoxy-D-manno-2-octulosonate → CMP-3-deoxy-D-manno-octulosonate + Diphosphate in the cytosol. 3-deoxy-manno-octulosonate cytidylyltransferase (EC 2.7.7.38), encoded by Photobacterium_phosphoreum_MAG_02__testmultiplegenomes.RAST.CDS.3899.
- CMP-3-deoxy-D-manno-octulosonate + KDO-lipid IV(A) ⇌ CMP + H+ + KDO(2)-lipid IV(A) in the cytosol. 3-deoxy-D-manno-octulosonic acid transferase, encoded by Photobacterium_phosphoreum_MAG_02__testmultiplegenomes.RAST.CDS.753.
- Dodecanoyl-ACP (n-C12:0ACP) + KDO(2)-lipid IV(A) → acyl carrier protein + KDO(2)-lipid IV(A) with laurate in the cytosol. Endotoxin Synthesis (lauroyl transferase) (EC 2.3.1.241), encoded by Photobacterium_phosphoreum_MAG_02__testmultiplegenomes.RAST.CDS.661.
- KDO(2)-lipid IV(A) with laurate + Myristoyl-ACP (n-C14:0ACP) → acyl carrier protein + KDO(2)-lipid (A) in the cytosol. Endotoxin Synthesis (myristoyl transferase) (EC 2.3.1.243), encoded by Photobacterium_phosphoreum_MAG_02__testmultiplegenomes.RAST.CDS.765.
- ADP-L-glycero-D-manno-heptose + KDO(2)-lipid (A) → ADP + H+ + heptosyl-kdo2-lipidA in the cytosol. heptosyltransferase I (LPS core synthesis) (EC 2.4), encoded by Photobacterium_phosphoreum_MAG_02__testmultiplegenomes.RAST.CDS.751.
- ADP-L-glycero-D-manno-heptose + heptosyl-kdo2-lipidA → ADP + H+ + heptosyl-heptosyl-kdo2-lipidA in the cytosol. heptosyltransferase II (LPS core synthesis) (EC 2), no gene assigned.
- ATP + heptosyl-heptosyl-kdo2-lipidA → ADP + H+ + phospho-heptosyl-heptosyl-kdo2-lipidA in the cytosol. LPS heptose kinase I (LPS core synthesis), no gene assigned.
- ADP-L-glycero-D-manno-heptose + phospho-heptosyl-heptosyl-kdo2-lipidA → ADP + H+ + heptosyl-phospho-heptosyl-heptosyl-kdo2-lipidA in the cytosol. heptosyltransferase III (LPS core synthesis), no gene assigned.
- ATP + heptosyl-phospho-heptosyl-heptosyl-kdo2-lipidA → ADP + H+ + phospho-heptosyl-phospho-heptosyl-heptosyl-kdo2-lipidA in the cytosol. LPS heptose kinase II (LPS core synthesis), no gene assigned.
- CMP-3-deoxy-D-manno-octulosonate + phospho-heptosyl-phospho-heptosyl-heptosyl-kdo2-lipidA → CMP + H+ + kdo-phospho-heptosyl-phospho-heptosyl-heptosyl-kdo2-lipidA in the cytosol. 3-deoxy-D-manno-octulosonic acid transferase III (LPS core biosynthesis), no gene assigned.
- dTDP-L-rhamnose + kdo-phospho-heptosyl-phospho-heptosyl-heptosyl-kdo2-lipidA → dTDP + H+ + inner core oligosaccharide lipid A (E coli) in the cytosol. rhamnosyltransferase I (LPS core biosynthesis), no gene assigned.
- inner core oligosaccharide lipid A (E coli) + UDPglucose → glucosyl-inner core oligosaccharide lipid A + H+ + UDP in the cytosol. glucosyltransferase I (LPS core synthesis), no gene assigned.
- glucosyl-inner core oligosaccharide lipid A + UDPglucose → galactosyl-glucosyl-inner core oligosaccharide lipid A + H+ + UDP in the cytosol. galactosyltransferase I (LPS core synthesis), no gene assigned.
- galactosyl-glucosyl-inner core oligosaccharide lipid A + UDPglucose → glucosyl-galactosyl-glucosyl-inner core oligosaccharide lipid A + H+ + UDP in the cytosol. glucosyltransferase II (LPS core synthesis), no gene assigned.
- glucosyl-galactosyl-glucosyl-inner core oligosaccharide lipid A + UDPglucose → glucosyl-glucosyl-galactosyl-glucosyl-inner core oligosaccharide lipid A + H+ + UDP in the cytosol. glucosyltransferase III (LPS core synthesis), no gene assigned.
- ADP-L-glycero-D-manno-heptose + glucosyl-glucosyl-galactosyl-glucosyl-inner core oligosaccharide lipid A → ADP + core oligosaccharide lipid A + H+ in the cytosol. heptosyltransferase IV (LPS core synthesis) (EC 2.4.1.56), no gene assigned.
- CMP-3-deoxy-D-manno-octulosonate + 2,3,23-Tetrakis(beta-hydroxymyristoyl)-D-glucosaminyl-1,6-beta-D-glucosamine 1,4-bisphosphate → CMP + H+ + KDO-lipid IV(A) in the cytosol. 3-deoxy-D-manno-octulosonic acid transferase (EC 2.4.99.12), encoded by Photobacterium_phosphoreum_MAG_02__testmultiplegenomes.RAST.CDS.753.
- Sedoheptulose 7-phosphate ⇌ D-Glycero-D-manno-heptose 7-phosphate in the cytosol. sedoheptulose 7-phosphate isomerase (reversible), encoded by Photobacterium_phosphoreum_MAG_02__testmultiplegenomes.RAST.CDS.1840.
- ATP + D-Glycero-D-manno-heptose 7-phosphate → ADP + D-Glycero-D-manno-heptose 1,7-bisphosphate + H+ in the cytosol. D-glycero-D-manno-heptose 7-phosphate kinase, encoded by Photobacterium_phosphoreum_MAG_02__testmultiplegenomes.RAST.CDS.3231 or Photobacterium_phosphoreum_MAG_02__testmultiplegenomes.RAST.CDS.3231.
- D-Glycero-D-manno-heptose 1,7-bisphosphate + H2O → D-Glycero-D-manno-heptose 1-phosphate + phosphate in the cytosol. D-glycero-D-manno-heptose 1,7-bisphosphate phosphatase, encoded by Photobacterium_phosphoreum_MAG_02__testmultiplegenomes.RAST.CDS.198.
- ATP + D-Glycero-D-manno-heptose 1-phosphate + H+ → ADP-D-glycero-D-manno-heptose + Diphosphate in the cytosol. D-glycero-D-manno-hepose 1-phosphate adenyltransferase (EC 2.7.7.70), encoded by Photobacterium_phosphoreum_MAG_02__testmultiplegenomes.RAST.CDS.3231 or Photobacterium_phosphoreum_MAG_02__testmultiplegenomes.RAST.CDS.3231.
- ADP-D-glycero-D-manno-heptose → ADP-L-glycero-D-manno-heptose in the cytosol. ADP-D-glycero-D-manno-heptose epimerase (EC 5.1.3.20), no gene assigned.
- dTDP-4-dehydro-6-deoxy-L-mannose(2-) + H+ + NADPH ⇌ dTDP-L-rhamnose + NADP+ in the cytosol. dTDP-4-dehydrorhamnose reductase, reversible, no gene assigned.
- H2O + UDP-3-O-(3-hydroxytetradecanoyl)-N-acetylglucosamine → Acetate + UDP-3-O-(3-hydroxytetradecanoyl)-D-glucosamine in the cytosol. UDP-3-O-acetylglucosamine deacetylase (EC 3.5.1.108), encoded by Photobacterium_phosphoreum_MAG_02__testmultiplegenomes.RAST.CDS.3866.
- (R)-3-Hydroxytetradecanoyl-[acyl-carrier protein] + UDP-3-O-(3-hydroxytetradecanoyl)-D-glucosamine → acyl carrier protein + H+ + UDP-2,3-bis(3-hydroxytetradecanoyl)glucosamine in the cytosol. UDP-3-O-(3-hydroxymyristoyl)glucosamine acyltransferase (EC 2.3.1.191), encoded by Photobacterium_phosphoreum_MAG_02__testmultiplegenomes.RAST.CDS.1511.
- 2,3-Bis(3-hydroxytetradecanoyl)-beta-D-glucosaminyl 1-phosphate + UDP-2,3-bis(3-hydroxytetradecanoyl)glucosamine → H+ + Lipid A Disaccharide + UDP in the cytosol. Lipid A disaccaride synthase (EC 2.4.1.182), encoded by Photobacterium_phosphoreum_MAG_02__testmultiplegenomes.RAST.CDS.1514.
- ATP + Lipid A Disaccharide → ADP + H+ + 2,3,23-Tetrakis(beta-hydroxymyristoyl)-D-glucosaminyl-1,6-beta-D-glucosamine 1,4-bisphosphate in the cytosol. Tetraacyldisaccharide 4kinase (EC 2.7.1.130), encoded by Photobacterium_phosphoreum_MAG_02__testmultiplegenomes.RAST.CDS.3897.
- H2O + UDP-2,3-bis(3-hydroxytetradecanoyl)glucosamine → 2 H+ + 2,3-Bis(3-hydroxytetradecanoyl)-beta-D-glucosaminyl 1-phosphate + UMP in the cytosol. UDP-sugar hydrolase (EC 3.6.1.54), encoded by Photobacterium_phosphoreum_MAG_02__testmultiplegenomes.RAST.CDS.1530.